One subsystem of EMBL GEMs Salegentibacter echinorum DSM 24579, a genome-scale metabolic model of Salegentibacter echinorum DSM 24579: 114 reactions and 96 genes.
The model file names no subsystems; reactions are grouped by the subsystem or pathway that their identifiers have in BiGG, VMH, KEGG or MetaCyc, so a group may be only a fragment of its pathway.

1. 4-amino-4-deoxychorismate synthase, EC 2.6.1.85
   Chorismate + L-Glutamine → 4-amino-4-deoxychorismate + L-Glutamate  (cytosol)
   Genes: WP_072877862.1 and WP_072881389.1

2. 4-aminobenzoate synthase, EC 4.1.3.38
   4-amino-4-deoxychorismate → 4-Aminobenzoate + H+ + Pyruvate  (cytosol)
   Genes: WP_072875806.1

3. Dihydropteroate synthase, EC 2.5.1.15
   4-Aminobenzoate + 6-hydroxymethyl-dihydropterin pyrophosphate → Dihydropteroate + Diphosphate  (cytosol)
   Genes: WP_072881431.1

4. Dihydrofolate synthase, EC 6.3.2.17
   ATP + Dihydropteroate + L-Glutamate → ADP + 7,8-Dihydrofolate + H+ + Phosphate  (cytosol)
   Genes: WP_072880892.1

5. Dihydrofolate reductase, EC 1.5.1.3
   7,8-Dihydrofolate + H+ + Nicotinamide adenine dinucleotide phosphate - reduced ⇌ Nicotinamide adenine dinucleotide phosphate + 5,6,7,8-Tetrahydrofolate  (cytosol)
   Genes: WP_072881542.1

6. 1-deoxy-D-xylulose 5-phosphate synthase, EC 2.2.1.7
   Glyceraldehyde 3-phosphate + H+ + Pyruvate → CO2 + 1-deoxy-D-xylulose 5-phosphate  (cytosol)
   Genes: WP_072877300.1

7. Pyridoxine 5'-phosphate synthase
   1-deoxy-D-xylulose 5-phosphate + Nicotinamide adenine dinucleotide + O-Phospho-4-hydroxy-L-threonine → CO2 + H+ + 2 H2O + Nicotinamide adenine dinucleotide - reduced + Pyridoxine 5'-phosphate + Phosphate  (cytosol)
   Genes: WP_072880200.1 or (WP_072879179.1 and WP_072880200.1)

8. Pyridoxine 5'-phosphate oxidase, EC 1.4.3.5
   O2 + Pyridoxine 5'-phosphate → Hydrogen peroxide + Pyridoxal 5'-phosphate  (cytosol)
   Genes: WP_072876301.1 or WP_072876767.1

9. D-alanine transaminase
   D-Alanine + Pyridoxal 5'-phosphate → Pyridoxamine 5'-phosphate + Pyruvate  (cytosol)
   Genes: WP_072876047.1

10. Hypothetical enyme, EC 3.1.3.74
   H2O + Pyridoxamine 5'-phosphate → Phosphate + Pyridoxamine  (cytosol)

11. Pyridoxamine 5'-phosphate oxidase, EC 1.4.3.5
   H2O + O2 + Pyridoxamine 5'-phosphate → Hydrogen peroxide + Ammonium + Pyridoxal 5'-phosphate  (cytosol)
   Genes: WP_072876301.1 or WP_072876767.1

12. Alanine transaminase
   L-Alanine + Pyridoxal 5'-phosphate → Pyridoxamine 5'-phosphate + Pyruvate  (cytosol)
   Genes: WP_072876047.1

13. Pyridoxal 5-phosphate phosphatase, EC 3.1.3.74
   H2O + Pyridoxal 5'-phosphate → Phosphate + Pyridoxal  (cytosol)
   Genes: WP_072878960.1

14. Pyridoxal kinase, EC 2.7.1.35
   ATP + Pyridoxal → ADP + H+ + Pyridoxal 5'-phosphate  (cytosol)

15. Gamma-glutamylcysteine synthetase, EC 6.3.2.2
   ATP + L-Cysteine + L-Glutamate → ADP + Gamma-L-Glutamyl-L-cysteine + H+ + Phosphate  (cytosol)

16. Glutathione synthetase, EC 6.3.2.3
   ATP + Gamma-L-Glutamyl-L-cysteine + Glycine → ADP + Reduced glutathione + H+ + Phosphate  (cytosol)
   Genes: WP_072880728.1

17. Glutathione oxidoreductase, EC 1.8.1.7
   Oxidized glutathione + H+ + Nicotinamide adenine dinucleotide phosphate - reduced ⇌ 2 Reduced glutathione + Nicotinamide adenine dinucleotide phosphate  (cytosol)
   Genes: WP_072877634.1

18. Glutamyl-tRNA synthetase, EC 6.1.1.24
   ATP + L-Glutamate + TRNA (Glu) → AMP + L-Glutamyl-tRNA(Glu) + Diphosphate  (cytosol)
   Genes: WP_072877178.1

19. Glutamyl-tRNA reductase, EC 1.2.1.70
   L-Glutamyl-tRNA(Glu) + H+ + Nicotinamide adenine dinucleotide phosphate - reduced → L-Glutamate 1-semialdehyde + Nicotinamide adenine dinucleotide phosphate + TRNA (Glu)  (cytosol)
   Genes: WP_072877002.1

20. Glutamate-1-semialdehyde aminotransferase, EC 5.4.3.8
   L-Glutamate 1-semialdehyde ⇌ 5-Amino-4-oxopentanoate  (cytosol)
   Genes: WP_072881263.1

21. Porphobilinogen synthase, EC 4.2.1.24
   2 5-Amino-4-oxopentanoate → H+ + 2 H2O + Porphobilinogen  (cytosol)
   Genes: WP_072877016.1

22. Hydroxymethylbilane synthase, EC 4.3.1.8
   H2O + 4 Porphobilinogen → Hydroxymethylbilane + 4 Ammonium  (cytosol)
   Genes: WP_072877004.1

23. Uroporphyrinogen-III synthase, EC 4.2.1.75
   Hydroxymethylbilane → H2O + Uroporphyrinogen III  (cytosol)
   Genes: WP_072877006.1 or WP_072878591.1

24. Uroporphyrinogen methyltransferase, EC 2.1.1.107
   2 S-Adenosyl-L-methionine + Uroporphyrinogen III → 2 S-Adenosyl-L-homocysteine + Dihydrosirohydrochlorin + H+  (cytosol)
   Genes: WP_072878591.1 or WP_072878592.1

25. Sirohydrochlorin dehydrogenase (NAD), EC 1.3.1.76
   Dihydrosirohydrochlorin + Nicotinamide adenine dinucleotide → H+ + Nicotinamide adenine dinucleotide - reduced + Sirohydrochlorin  (cytosol)
   Genes: WP_072878592.1

26. Sirohydrochlorin ferrochelatase, EC 4.99.1.4
   Fe2+ + Sirohydrochlorin → 3 H+ + Siroheme  (cytosol)
   Genes: WP_072878592.1

27. Uroporphyrinogen decarboxylase (uroporphyrinogen III), EC 4.1.1.37
   4 H+ + Uroporphyrinogen III → 4 CO2 + Coproporphyrinogen III  (cytosol)
   Genes: WP_072877008.1

28. Coproporphyrinogen oxidase (O2 required), EC 1.3.3.3
   Coproporphyrinogen III + 2 H+ + O2 → 2 CO2 + 2 H2O + Protoporphyrinogen IX  (cytosol)
   Genes: WP_072880898.1 or WP_083572045.1

29. Protoporphyrinogen oxidase (aerobic), EC 1.3.3.4
   1.5 O2 + Protoporphyrinogen IX → 3 H2O + Protoporphyrin  (cytosol)
   Genes: WP_072877736.1 or WP_072877845.1

30. Ferrochelatase, EC 4.99.1.1
   Fe2+ + Protoporphyrin → 2 H+ + Protoheme  (cytosol)
   Genes: WP_072877738.1

31. Heme O synthase, EC 2.5.1.-
   Farnesyl diphosphate + H2O + Protoheme → Heme O + Diphosphate  (cytosol)
   Genes: WP_072879229.1

32. Oxygen Independent coproporphyrinogen-III oxidase, EC 1.3.99.22
   2 S-Adenosyl-L-methionine + Coproporphyrinogen III → 2 CO2 + 2 5'-Deoxyadenosine + 2 L-Methionine + Protoporphyrinogen IX  (cytosol)
   Genes: WP_072880757.1

33. 5'-deoxyadenosine nuclosidase
   5'-Deoxyadenosine + H2O → 5'-deoxyribose + Adenine  (cytosol)

34. O-Phospho-4-hydroxy-L-threonine:2-oxoglutarate aminotransferase, EC 2.6.1.52
   L-Glutamate + 2-Oxo-3-hydroxy-4-phosphobutanoate ⇌ 2-Oxoglutarate + O-Phospho-4-hydroxy-L-threonine  (cytosol)

35. 2-oxoglutarate decarboxylase, EC 4.1.1.71
   2-Oxoglutarate + H+ + Thiamine diphosphate → CO2 + Succinate semialdehyde-thiamin diphosphate anion  (cytosol)

36. 2-succinyl-6-hydroxy-2,4-cyclohexadiene 1-carboxylate synthase
   Isochorismate + Succinate semialdehyde-thiamin diphosphate anion → 2-Succinyl-6-hydroxy-2,4-cyclohexadiene-1-carboxylate + Pyruvate + Thiamine diphosphate  (cytosol)
   Genes: WP_072877948.1

37. O-succinylbenzoate-CoA synthase, EC 4.2.1.113
   2-Succinyl-6-hydroxy-2,4-cyclohexadiene-1-carboxylate → H2O + O-Succinylbenzoate  (cytosol)

38. O-succinylbenzoate-CoA ligase, EC 6.2.1.26
   ATP + Coenzyme A + O-Succinylbenzoate → AMP + Diphosphate + O-Succinylbenzoyl-CoA  (cytosol)

39. Naphthoate synthase, EC 4.1.3.36
   O-Succinylbenzoyl-CoA → Coenzyme A + 1,4-Dihydroxy-2-naphthoate  (cytosol)
   Genes: WP_072877956.1

40. 1,4-dihydroxy-2-naphthoate octaprenyltransferase
   1,4-Dihydroxy-2-naphthoate + All-trans-Octaprenyl diphosphate → 2-Demethylmenaquinone 8 + CO2 + H+ + Diphosphate  (cytosol)
   Genes: WP_072877825.1

41. S-adenosylmethione:2-demethylmenaquinone methyltransferase
   2-Demethylmenaquinone 8 + S-Adenosyl-L-methionine → S-Adenosyl-L-homocysteine + H+ + Menaquinone 8  (cytosol)
   Genes: WP_072879635.1

42. 1,4-dihydroxy-2-naphthoate octaprenyltransferase, EC 2.5.1.74
   1,4-Dihydroxy-2-naphthoate + H+ + All-trans-Octaprenyl diphosphate → 2-Demethylmenaquinol 8 + CO2 + Diphosphate  (cytosol)
   Genes: WP_072877825.1

43. S-adenosylmethione:2-demthylmenaquinole methyltransferase (menaquinone 8), EC 2.1.1.163
   2-Demethylmenaquinol 8 + S-Adenosyl-L-methionine → S-Adenosyl-L-homocysteine + H+ + Menaquinol 8  (cytosol)
   Genes: WP_072876601.1 or WP_072878744.1 or WP_072879635.1

44. 4-Hydroxy-L-threonine synthase, EC 4.2.3.1
   H2O + O-Phospho-4-hydroxy-L-threonine → 4-Hydroxy-L-threonine + Phosphate  (cytosol)
   Genes: WP_072878194.1

45. 4-Hydroxy-L-threonine kinase, EC 2.7.1
   4-Hydroxy-L-threonine + ATP → ADP + H+ + O-Phospho-4-hydroxy-L-threonine  (cytosol)
   Genes: WP_072878192.1

46. Aspartate 1-decarboxylase, EC 4.1.1.15
   L-Aspartate + H+ → Beta-Alanine + CO2  (cytosol)
   Genes: WP_072878393.1 or WP_072878528.1

47. Pantothenate synthase, EC 6.3.2.1
   Beta-Alanine + ATP + (R)-Pantoate → AMP + H+ + (R)-Pantothenate + Diphosphate  (cytosol)
   Genes: WP_072878530.1

48. Pantothenate kinase, EC 2.7.1.33
   ATP + (R)-Pantothenate → D-4'-Phosphopantothenate + ADP + H+  (cytosol)
   Genes: WP_072877760.1 or WP_072878258.1

49. L-aspartate oxidase, EC 1.4.3.16
   L-Aspartate + O2 → H+ + Hydrogen peroxide + Iminoaspartate  (cytosol)

50. Quinolinate synthase, EC 2.5.1.72
   Dihydroxyacetone phosphate + Iminoaspartate → 2 H2O + Phosphate + Quinolinate  (cytosol)

51. Nicotinate-nucleotide diphosphorylase (carboxylating), EC 2.4.2.19
   2 H+ + 5-Phospho-alpha-D-ribose 1-diphosphate + Quinolinate → CO2 + Nicotinate D-ribonucleotide + Diphosphate  (cytosol)
   Genes: WP_072879797.1

52. Biotin synthase, EC 2.8.1.6
   Dethiobiotin + 2 Sulfur ⇌ Biotin + Hydrogen sulfide  (cytosol)

53. 3,4-Dihydroxy-2-butanone-4-phosphate synthase, EC 4.1.99.12
   D-Ribulose 5-phosphate → 3,4-dihydroxy-2-butanone 4-phosphate + Formate + H+  (cytosol)
   Genes: WP_072876152.1

54. Riboflavin synthase, EC 2.5.1.78
   4-(1-D-Ribitylamino)-5-aminouracil + 3,4-dihydroxy-2-butanone 4-phosphate → 6,7-Dimethyl-8-(1-D-ribityl)lumazine + 2 H2O + Phosphate  (cytosol)
   Genes: WP_072878231.1 or WP_072880201.1 or (WP_072878231.1 and WP_072880201.1)

55. Riboflavin synthase, EC 2.5.1.9
   2 6,7-Dimethyl-8-(1-D-ribityl)lumazine → 4-(1-D-Ribitylamino)-5-aminouracil + Riboflavin  (cytosol)
   Genes: WP_072878231.1 or (WP_072878231.1 and WP_072880201.1)

56. Flavin reductase, EC 1.5.1.41
   H+ + Nicotinamide adenine dinucleotide phosphate - reduced + Riboflavin → Nicotinamide adenine dinucleotide phosphate + Reduced riboflavin  (cytosol)
   Genes: WP_072881382.1

57. Flavin reductase (NAD), EC 1.5.1.41
   H+ + Nicotinamide adenine dinucleotide - reduced + Riboflavin → Nicotinamide adenine dinucleotide + Reduced riboflavin  (cytosol)
   Genes: WP_072881382.1

58. Riboflavin kinase, EC 2.7.1.26
   ATP + Riboflavin → ADP + FMN + H+  (cytosol)
   Genes: WP_072879351.1

59. FMN adenylyltransferase, EC 2.7.7.2
   ATP + FMN + H+ → Flavin adenine dinucleotide oxidized + Diphosphate  (cytosol)
   Genes: WP_072879351.1

60. FMN reductase, EC 1.5.1.42
   FMN + H+ + Nicotinamide adenine dinucleotide - reduced → Reduced FMN + Nicotinamide adenine dinucleotide  (cytosol)
   Genes: WP_072875760.1 or WP_072876447.1

61. FMN reductase, EC 1.5.1.39
   FMN + H+ + Nicotinamide adenine dinucleotide phosphate - reduced → Reduced FMN + Nicotinamide adenine dinucleotide phosphate  (cytosol)
   Genes: WP_072875760.1

62. 2,3-dihydroxybenzoylserine hydrolase
   2,3-dihydroxybenzoylserine + H2O → 2,3-Dihydroxybenzoate + L-Serine  (cytosol)

63. 2,3-dihydroxybenzoate adenylate synthase, EC 2.7.7.58
   2,3-Dihydroxybenzoate + ATP + H+ → (2,3-Dihydroxybenzoyl)adenylate + Diphosphate  (cytosol)

64. Enterochelin synthase
   3 (2,3-Dihydroxybenzoyl)adenylate + 3 L-seryl-AMP → 6 AMP + Enterochelin + 6 H+  (cytosol)

65. (L-seryl)adenylate synthase
   ATP + H+ + L-Serine ⇌ Diphosphate + L-seryl-AMP  (cytosol)

66. Erythrose 4-phosphate dehydrogenase, EC 1.2.1.72
   D-Erythrose 4-phosphate + H2O + Nicotinamide adenine dinucleotide ⇌ 4-Phospho-D-erythronate + 2 H+ + Nicotinamide adenine dinucleotide - reduced  (cytosol)
   Genes: WP_072875893.1 or WP_072877872.1

67. Erythronate 4-phosphate (4per) dehydrogenase, EC 1.1.1.290
   4-Phospho-D-erythronate + Nicotinamide adenine dinucleotide ⇌ H+ + Nicotinamide adenine dinucleotide - reduced + 2-Oxo-3-hydroxy-4-phosphobutanoate  (cytosol)
   Genes: WP_072878482.1

68. GDP diphosphokinase, EC 2.7.6.5
   ATP + GDP → AMP + H+ + Guanosine 3',5'-bis(diphosphate)  (cytosol)
   Genes: WP_072876208.1

69. Guanosine-3',5'-bis(diphosphate) 3'-diphosphatase, EC 3.1.7.2
   H2O + Guanosine 3',5'-bis(diphosphate) → GDP + Diphosphate  (cytosol)
   Genes: WP_072876743.1

70. Glutathione hydralase (periplasmic), EC 3.4.19, 3.4.19.13
   Reduced glutathione + H2O → Cys-Gly + L-Glutamate  (periplasm)
   Genes: WP_072881148.1 or WP_083572057.1

71. GTP cyclohydrolase I, EC 3.5.4.16
   GTP + H2O → 2-Amino-4-hydroxy-6-(erythro-1,2,3-trihydroxypropyl)dihydropteridine triphosphate + Formate + H+  (cytosol)
   Genes: WP_072876841.1 or WP_072881886.1

72. Dihydroneopterin triphosphate pyrophosphatase, EC 3.6.1.67
   2-Amino-4-hydroxy-6-(erythro-1,2,3-trihydroxypropyl)dihydropteridine triphosphate + H2O → Dihydroneopterin monophosphate + H+ + Diphosphate  (cytosol)
   Genes: WP_072875661.1 or WP_072879055.1 or WP_072880742.1 or WP_072881917.1

73. Dihydroneopterin monophosphate dephosphorylase, EC 3.6.1.-
   Dihydroneopterin monophosphate + H2O → Dihydroneopterin + Phosphate  (cytosol)
   Genes: WP_072875661.1 or WP_072880742.1 or WP_072881917.1

74. Dihydroneopterin aldolase reversible, EC 4.1.2.25
   Dihydroneopterin ⇌ 6-hydroxymethyl dihydropterin + Glycolaldehyde  (cytosol)
   Genes: WP_072876054.1 or WP_072877190.1

75. 6-hydroxymethyl-dihydropterin pyrophosphokinase, EC 2.7.6.3
   6-hydroxymethyl dihydropterin + ATP → 6-hydroxymethyl-dihydropterin pyrophosphate + AMP + H+  (cytosol)

76. GTP cyclohydrolase II (25drapp), EC 3.5.4.25
   GTP + 3 H2O → 2,5-Diamino-6-(ribosylamino)-4-(3H)-pyrimidinone 5'-phosphate + Formate + 2 H+ + Diphosphate  (cytosol)
   Genes: WP_072876152.1

77. Diaminohydroxyphosphoribosylaminopryrimidine deaminase (25drapp), EC 3.5.4.26
   2,5-Diamino-6-(ribosylamino)-4-(3H)-pyrimidinone 5'-phosphate + H+ + H2O → 5-Amino-6-(5'-phosphoribosylamino)uracil + Ammonium  (cytosol)
   Genes: WP_072875918.1

78. 5-amino-6-(5-phosphoribosylamino)uracil reductase, EC 1.1.1.193
   5-Amino-6-(5'-phosphoribosylamino)uracil + H+ + Nicotinamide adenine dinucleotide phosphate - reduced → 5-Amino-6-(5'-phosphoribitylamino)uracil + Nicotinamide adenine dinucleotide phosphate  (cytosol)
   Genes: WP_072875918.1 or (WP_072878231.1 and WP_072880201.1)

79. Pyrimidine phosphatase, EC 3.1.3.-
   5-Amino-6-(5'-phosphoribitylamino)uracil + H2O → 4-(1-D-Ribitylamino)-5-aminouracil + Phosphate  (cytosol)
   Genes: WP_072878231.1 and WP_072880201.1

80. GTP diphosphokinase, EC 2.7.6.5
   ATP + GTP → AMP + Guanosine 3'-diphosphate 5'-triphosphate + H+  (cytosol)
   Genes: WP_072876208.1

81. Guanosine 3'-diphosphate 5'-triphosphate 3'-diphosphatase, EC 3.1.7.2
   Guanosine 3'-diphosphate 5'-triphosphate + H2O → GTP + Diphosphate  (cytosol)
   Genes: WP_072876743.1

82. Isochorismate synthase, EC 5.4.4.2
   Chorismate ⇌ Isochorismate  (cytosol)
   Genes: WP_072877946.1

83. Isopentenyl-diphosphate D-isomerase, EC 5.3.3.2
   Isopentenyl diphosphate ⇌ Dimethylallyl diphosphate  (cytosol)
   Genes: WP_072878946.1

84. Dimethylallyltranstransferase, EC 2.5.1.1
   Dimethylallyl diphosphate + Isopentenyl diphosphate → Geranyl diphosphate + Diphosphate  (cytosol)
   Genes: WP_072877671.1 or WP_072878621.1

85. Geranyltranstransferase, EC 2.5.1.10
   Geranyl diphosphate + Isopentenyl diphosphate → Farnesyl diphosphate + Diphosphate  (cytosol)
   Genes: WP_072877671.1 or WP_072878621.1

86. Octaprenyl pyrophosphate synthase, EC 2.5.1.90
   Farnesyl diphosphate + 5 Isopentenyl diphosphate → All-trans-Octaprenyl diphosphate + 5 Diphosphate  (cytosol)
   Genes: WP_072878621.1

87. Undecaprenyl diphosphate synthase, EC 2.5.1, 2.5.1.31, 2.5.1.
   Farnesyl diphosphate + 8 Isopentenyl diphosphate → 8 Diphosphate + Undecaprenyl diphosphate  (cytosol)
   Genes: WP_072879187.1

88. Lipoyl(octanoyl) transferase
   H+ + Octanoyl-ACP (n-C8:0ACP) → Acyl carrier protein + Octanoate (protein bound)  (cytosol)
   Genes: WP_072877559.1

89. Lipoate synthase
   [4Fe-4S] iron-sulfur cluster + 2 S-Adenosyl-L-methionine + H+ + Nicotinamide adenine dinucleotide + Octanoate (protein bound) → [2Fe-2S] iron-sulfur cluster + 2 5'-Deoxyadenosine + 2 Fe2+ + Lipoate (protein bound) + 2 L-Methionine + Nicotinamide adenine dinucleotide - reduced  (cytosol)
   Genes: WP_072875894.1

90. Biotin synthase
   [2Fe-2S] iron-sulfur cluster + S-Adenosyl-L-methionine + Dethiobiotin → [2Fe-1S] desulfurated iron-sulfur cluster + Biotin + 5'-Deoxyadenosine + H+ + L-Methionine  (cytosol)

91. ISC [2Fe-2S] regeneration
   [2Fe-1S] desulfurated iron-sulfur cluster + IscS with bound sulfur + IscU scaffold protein → 4 H+ + IscS sulfur acceptor protein + IscU with bound [2Fe-2S] cluster  (cytosol)

92. ISC Cysteine desulfuration
   L-Cysteine + IscS sulfur acceptor protein → L-Alanine + IscS with bound sulfur  (cytosol)
   Genes: WP_072876460.1

93. ISC [2Fe-2S] Transfer
   4 H+ + IscU with bound [2Fe-2S] cluster → [2Fe-2S] iron-sulfur cluster + IscU scaffold protein  (cytosol)

94. SUF [2Fe-2S] regeneration
   [2Fe-1S] desulfurated iron-sulfur cluster + ATP + H2O + SufBCD scaffold complex + SufSE with bound sulfur → ADP + 5 H+ + Phosphate + SufBCD with bound [2Fe-2S] cluster + SufSE sulfur acceptor complex  (cytosol)
   Genes: WP_072877595.1 and WP_072877597.1 and WP_072877599.1 and WP_072877603.1 and WP_072877761.1

95. SUF [2Fe-2S] Synthesis II
   ATP + Flavin adenine dinucleotide reduced + 2 Fe2+ + H2O + SufBCD with bound [2Fe-2S] cluster + 2 SufSE with bound sulfur → ADP + Flavin adenine dinucleotide oxidized + 7 H+ + Phosphate + SufBCD with two bound [2Fe-2S] clusters + 2 SufSE sulfur acceptor complex  (cytosol)

96. SUF [4Fe-4S] Reduction
   Flavin adenine dinucleotide reduced + 2 H+ + SufBCD with two bound [2Fe-2S] clusters → Flavin adenine dinucleotide oxidized + SufBCD with bound [4Fe-4S] cluster  (cytosol)
   Genes: WP_072877597.1 and WP_072877599.1 and WP_072877603.1

97. SUF [4Fe-4S] Transfer
   4 H+ + SufBCD with bound [4Fe-4S] cluster → [4Fe-4S] iron-sulfur cluster + SufBCD scaffold complex  (cytosol)

98. Iron-sulfur cluster damage (peroxide, spontaneous)
   2 [4Fe-4S] iron-sulfur cluster + 2 H+ + Hydrogen peroxide → 2 [3Fe-4S] damaged iron-sulfur cluster + 2 Fe3+ + 2 H2O  (cytosol)
   Genes: none (spontaneous)

99. Iron-sulfur cluster repair
   [3Fe-4S] damaged iron-sulfur cluster + Fe2+ → [4Fe-4S] iron-sulfur cluster  (cytosol)
   Genes: WP_072879758.1

100. SUF Cysteine desulfuration
   L-Cysteine + SufSE sulfur acceptor complex → L-Alanine + SufSE with bound sulfur  (cytosol)
   Genes: WP_072877595.1 and WP_072877761.1

101. 3-methyl-2-oxobutanoate hydroxymethyltransferase, EC 2.1.2.11
   3-Methyl-2-oxobutanoate + H2O + 5,10-Methylenetetrahydrofolate → 2-Dehydropantoate + 5,6,7,8-Tetrahydrofolate  (cytosol)
   Genes: WP_072877928.1

102. 2-dehydropantoate 2-reductase, EC 1.1.1.169
   2-Dehydropantoate + H+ + Nicotinamide adenine dinucleotide phosphate - reduced → Nicotinamide adenine dinucleotide phosphate + (R)-Pantoate  (cytosol)
   Genes: WP_072877395.1 or WP_072877893.1

103. NAD diphosphatase, EC 3.6.1.9
   H2O + Nicotinamide adenine dinucleotide → AMP + 2 H+ + NMN  (cytosol)
   Genes: WP_072877851.1

104. Nicotinamide-nucleotide adenylyltransferase, EC 2.7.7.18
   ATP + H+ + NMN → Nicotinamide adenine dinucleotide + Diphosphate  (cytosol)
   Genes: WP_072881617.1

105. NAD kinase, EC 2.7.1.23
   ATP + Nicotinamide adenine dinucleotide → ADP + H+ + Nicotinamide adenine dinucleotide phosphate  (cytosol)
   Genes: WP_072879183.1

106. NAD synthase (nh3), EC 6.3.1.5
   ATP + Deamino-NAD+ + Ammonium → AMP + H+ + Nicotinamide adenine dinucleotide + Diphosphate  (cytosol)
   Genes: WP_072880589.1

107. Nicotinamidase, EC 3.5.1.19
   H2O + Nicotinamide → Nicotinate + Ammonium  (cytosol)
   Genes: WP_072877078.1

108. Nicotinic acid mononucleotide pyrophosphorylase, EC 6.3.4.21
   ATP + H2O + Nicotinate + 5-Phospho-alpha-D-ribose 1-diphosphate → ADP + Nicotinate D-ribonucleotide + Phosphate + Diphosphate  (cytosol)
   Genes: WP_072877080.1

109. Octanoate non-lipoylated apo domain ligase
   ATP + H+ + Octanoate (n-C8:0) → AMP + Octanoate (protein bound) + Diphosphate  (cytosol)
   Genes: WP_072876843.1

110. Phosphopantothenoylcysteine decarboxylase, EC 4.1.1.36
   N-((R)-4-Phosphopantothenoyl)-L-cysteine + H+ → CO2 + Pantetheine 4'-phosphate  (cytosol)
   Genes: WP_072877972.1

111. Pantetheine-phosphate adenylyltransferase, EC 2.7.7.3
   ATP + H+ + Pantetheine 4'-phosphate → Dephospho-CoA + Diphosphate  (cytosol)
   Genes: WP_072879047.1

112. Dephospho-CoA kinase, EC 2.7.1.24
   ATP + Dephospho-CoA → ADP + Coenzyme A + H+  (cytosol)
   Genes: WP_072877988.1

113. Thiamine kinase, EC 2.7.1.89
   ATP + Thiamin → ADP + H+ + Thiamin monophosphate  (cytosol)

114. Thiamine-phosphate kinase, EC 2.7.4.16
   ATP + Thiamin monophosphate → ADP + Thiamine diphosphate  (cytosol)
   Genes: WP_072877609.1

Genes: WP_072878192.1, WP_072878194.1, WP_072875806.1, WP_072877862.1, WP_072881389.1, WP_072876047.1, WP_072876601.1, WP_072878744.1, WP_072879635.1, WP_072875918.1, WP_072878231.1, WP_072880201.1, WP_072878393.1, WP_072878528.1, WP_072880898.1, WP_083572045.1, WP_072880757.1, WP_072876152.1, WP_072881542.1, WP_072880892.1, WP_072877825.1, WP_072876054.1, WP_072877190.1, WP_072881431.1, WP_072877671.1, WP_072878621.1, WP_072875661.1, WP_072880742.1, WP_072881917.1, WP_072879055.1, WP_072877988.1, WP_072877395.1, WP_072877893.1, WP_072877300.1, WP_072875893.1, WP_072877872.1, WP_072877738.1, WP_072879758.1, WP_072881382.1, WP_072879351.1, WP_072875760.1, WP_072876447.1, WP_072881263.1, WP_072876208.1, WP_072876743.1, WP_072877002.1, WP_072877178.1, WP_072877634.1, WP_072881148.1, WP_083572057.1, WP_072880728.1, WP_072876841.1, WP_072881886.1, WP_072879229.1, WP_072877004.1, WP_072877946.1, WP_072876460.1, WP_072878946.1, WP_072877559.1, WP_072875894.1, WP_072877928.1, WP_072877851.1, WP_072879183.1, WP_072880589.1, WP_072877080.1, WP_072881617.1, WP_072877078.1, WP_072879797.1, WP_072877956.1, WP_072876843.1, WP_072878530.1, WP_072876301.1, WP_072876767.1, WP_072880200.1, WP_072879179.1, WP_072878482.1, WP_072877760.1, WP_072878258.1, WP_072877016.1, WP_072877972.1, WP_072877736.1, WP_072877845.1, WP_072879047.1, WP_072878960.1, WP_072877595.1, WP_072877597.1, WP_072877599.1, WP_072877603.1, WP_072877761.1, WP_072877948.1, WP_072878592.1, WP_072877609.1, WP_072879187.1, WP_072878591.1, WP_072877006.1, WP_072877008.1

Subsystem: Cofactor and Prosthetic Group Biosynthesis